Pathway: Fructose and mannose metabolism - Coxiella mudrowiae
KEGG pathway cey00051
Organism: Coxiella mudrowiae (Prokaryotes > Bacteria > other Gammaproteobacteria > Coxiella)
Derived from the reference map by orthology, which does not show that the pathway is active here.
Class: Metabolism > Carbohydrate metabolism

GDP-Man biosynthesis, Fru-6P => GDP-Man (module M01000, complete in this genome):
1) D-Fructose 6-phosphate <=> D-Mannose 6-phosphate. D-Mannose 6-phosphate <=> D-Fructose 6-phosphate (R00772, EC 5.3.1.8). Catalysed by mannose-1-phosphate guanylyltransferase / mannose-6-phosphate isomerase: rfbA (CleRT_04570), rfbA (CleRT_06010).
2) D-Mannose 6-phosphate <=> D-Mannose 1-phosphate (R01818, EC 5.4.2.8). Catalysed by phosphomannomutase / phosphoglucomutase: CleRT_13060.
3) D-Mannose 1-phosphate => GDP-mannose. GTP + D-Mannose 1-phosphate <=> Diphosphate + GDP-mannose (R00885, EC 2.7.7.13). Catalysed by mannose-1-phosphate guanylyltransferase / mannose-6-phosphate isomerase: rfbA.

Further reactions:
  D-Fructose 6-phosphate => D-Fructose 1,6-bisphosphate. ATP + D-Fructose 6-phosphate <=> ADP + D-Fructose 1,6-bisphosphate (R00756, EC 2.7.1.11). Catalysed by ATP-dependent phosphofructokinase / diphosphate-dependent phosphofructokinase: CleRT_11730.
  D-Fructose 6-phosphate <=> D-Fructose 1,6-bisphosphate. Diphosphate + D-Fructose 6-phosphate <=> Orthophosphate + D-Fructose 1,6-bisphosphate (R00764, EC 2.7.1.90). Catalysed by ATP-dependent phosphofructokinase / diphosphate-dependent phosphofructokinase: CleRT_11730.
  D-Fructose 1,6-bisphosphate <=> D-Glyceraldehyde 3-phosphate. D-Fructose 1,6-bisphosphate <=> Glycerone phosphate + D-Glyceraldehyde 3-phosphate (R01068, EC 4.1.2.13). Catalysed by fructose-bisphosphate aldolase, class II: fbaA (CleRT_01520).
  D-Glyceraldehyde 3-phosphate <=> Glycerone phosphate (R01015, EC 5.3.1.1). Catalysed by triosephosphate isomerase (TIM): tpiA (CleRT_03580).
  D-Fructose 1-phosphate <=> Glycerone phosphate + D-Glyceraldehyde (R02568, EC 4.1.2.13). Catalysed by fructose-bisphosphate aldolase, class II: fbaA.

Modules complete in this genome:
  GDP-Man biosynthesis, Fru-6P => GDP-Man (M01000)
